Pathway: Adipocytokine signaling pathway - Cercocebus atys (sooty mangabey)
KEGG pathway caty04920
Organism: Cercocebus atys (sooty mangabey) (Eukaryotes > Animals > Mammals > Primates)
Genes are placed on KEGG's reference pathway by orthology. The organism may not use every step.
Class: Organismal Systems > Endocrine system

Increased adipocyte volume and number are positively correlated with leptin production, and negatively correlated with production of adiponectin. Leptin is an important regulator of energy intake and metabolic rate primarily by acting at hypothalamic nuclei. Leptin exerts its anorectic effects by modulating the levels of neuropeptides such as NPY, AGRP, and alpha-MSH. This leptin action is through the JAK kinase, STAT3 phosphorylation, and nuclear transcriptional effect. Adiponectin lowers plasma glucose and FFAs. These effects are partly accounted for by adiponectin-induced AMPK activation, which in turn stimulates skeletal muscle fatty acid oxidation and glucose uptake. Furthermore, activation of AMPK by adiponectin suppresses endogenous glucose production, concomitantly with inhibition of PEPCK and G6Pase expression. The proinflammatory cytokine TNFalpha has been implicated as a link between obesity and insulin resistance. TNFalpha interferes with early steps of insulin signaling. Several data have shown that TNFalpha inhibits IRS1 tyrosine phosphorylation by promoting its serine phosphorylation. Among the serine/threonine kinases activated by TNFalpha, JNK, mTOR and IKK have been shown to be involved in this phosphorylation.

Interactions and regulation (reference wiring, genes placed by orthology)
Key: -> activation, -| inhibition, => induced expression, =| repressed expression, --- binding, -+- dissociation, ..> indirect effect, -/- lost interaction, ... state change.
TNF -> TNFRSF1A; TNFRSF1B
TNFRSF1A -> TRADD
TRADD -> TRAF2
TRAF2 -> MTOR; MAPK10/MAPK9/MAPK8; CHUK/IKBKB/IKBKG (indirect effect)
MTOR -| IRS1/IRS2/IRS4
CHUK/IKBKB/IKBKG phosphorylates NFKBIB/NFKBIA/NFKBIE
CHUK/IKBKB/IKBKG -| IRS1/IRS2/IRS4 (phosphorylation)
MAPK10/MAPK9/MAPK8 -| IRS1/IRS2/IRS4 (phosphorylation)
TNFRSF1B -> TRAF2
NFKB1/RELA -+- NFKBIB/NFKBIA/NFKBIE
NFKB1/RELA => SOCS3
SOCS3 -| IRS1/IRS2/IRS4; LEPR; JAK2
LEPR -> JAK2
LEPR -> PPARA; STK11 (indirect effect)
JAK2 -> STAT3; PTPN11 (phosphorylation)
STAT3 => SOCS3; POMC; CPT1A/CPT1B/CPT1C
STAT3 =| PPARGC1A; AGRP; NPY
CPT1A/CPT1B/CPT1C is linked to ACSL5 group (ACSL5, ACSL3, ACSL1, ACSL4, ACSL6, ACSBG1, ACSBG2) via Acyl-CoA
ACSL5 group is linked to Fatty acid (relation type not given)
PPARA => CPT1A/CPT1B/CPT1C
PPARA is linked to Long-chain fatty acid (relation type not given)
STK11 -> PRKAA1 group (PRKAA1, PRKAA2, PRKAB1, PRKAB2, PRKAG1, PRKAG2, PRKAG3) (phosphorylation)
PRKAA1 group -> SLC2A4/SLC2A1 (indirect effect)
PRKAA1 group -| PCK1/PCK2; G6PC1/G6PC2/G6PC3 (indirect effect)
PRKAA1 group -| ACACB (phosphorylation)
ACACB is linked to CPT1A/CPT1B/CPT1C via Malonyl-CoA
PRKCQ -> CHUK/IKBKB/IKBKG; MAPK10/MAPK9/MAPK8
PRKCQ is linked to Diacylglycerol (relation type not given)
AKT3/AKT1/AKT2 is linked to N-Acylsphingosine (relation type not given)
CD36 is linked to Fatty acid (relation type not given)
LEP -> LEPR
ADIPOQ -> ADIPOR1/ADIPOR2
ADIPOR1/ADIPOR2 -> PPARA (indirect effect)
ADIPOR1/ADIPOR2 --- APPL1
Calcium cation -> CAMKK2
CAMKK2 -> PRKAA1 group (phosphorylation)
RXRA/RXRB/RXRG is linked to 9-cis-Retinoic acid (relation type not given)

Genes
NFKB1 (105571369): nuclear factor NF-kappa-B p105 subunit isoform X1 [K02580]
ACSBG1 (105571926): long-chain-fatty-acid--CoA ligase ACSBG1 isoform X1 [K15013; EC 6.2.1.3]
PTPN11 (105573167): tyrosine-protein phosphatase non-receptor type 11 isoform X1 [K07293; EC 3.1.3.48]
ACACB (105573223): acetyl-CoA carboxylase 2 isoform X1 [K01946; EC 6.4.1.2, 6.3.4.14, 2.1.3.15]
TNF (105573465): tumor necrosis factor [K03156]
IKBKG (105573773): NF-kappa-B essential modulator isoform X1 [K07210]
AKT3 (105574942): RAC-gamma serine/threonine-protein kinase isoform X1 [K04456; EC 2.7.11.1]
ADIPOQ (105575219): adiponectin [K07296]
ADIPOR1 (105575699): adiponectin receptor protein 1 isoform X1 [K07297]
MAPK10 (105576775): mitogen-activated protein kinase 10 isoform X1 [K04440; EC 2.7.11.24]
CPT1A (105577319): carnitine O-palmitoyltransferase 1, liver isoform [K08765; EC 2.3.1.21]
RELA (105577432): transcription factor p65 isoform X1 [K04735]
SOCS3 (105577646): suppressor of cytokine signaling 3 [K04696]
ACSL5 (105577903): LOW QUALITY PROTEIN: long-chain-fatty-acid--CoA ligase 5 [K01897; EC 6.2.1.3]
POMC (105578520): pro-opiomelanocortin [K05228]
PPARGC1A (105578997): peroxisome proliferator-activated receptor gamma coactivator 1-alpha isoform X1 [K07202]
G6PC1 (105579695): glucose-6-phosphatase [K01084; EC 3.1.3.9]
STAT3 (105579724): signal transducer and activator of transcription 3 [K04692]
G6PC2 (105580164): LOW QUALITY PROTEIN: glucose-6-phosphatase 2 [K01084; EC 3.1.3.9]
PRKAG1 (105580394): 5'-AMP-activated protein kinase subunit gamma-1 isoform X1 [K07200]
RXRA (105580532): retinoic acid receptor RXR-alpha isoform X1 [K08524]
TRAF2 (105580591): TNF receptor-associated factor 2 isoform X1 [K03173; EC 2.3.2.27]
TNFRSF1B (105580845): tumor necrosis factor receptor superfamily member 1B [K05141]
MTOR (105580870): serine/threonine-protein kinase mTOR isoform X1 [K07203; EC 2.7.11.1]
CHUK (105581830): inhibitor of nuclear factor kappa-B kinase subunit alpha isoform X1 [K04467; EC 2.7.11.10]
SLC2A4 (105582615): solute carrier family 2, facilitated glucose transporter member 4 [K07191]
ADIPOR2 (105582962): adiponectin receptor protein 2 [K07297]
TNFRSF1A (105583011): tumor necrosis factor receptor superfamily member 1A [K03158]
CD36 (105583209): platelet glycoprotein 4 [K06259]
PRKAA1 (105583464): 5'-AMP-activated protein kinase catalytic subunit alpha-1 isoform X1 [K07198; EC 2.7.11.31]
JAK2 (105584100): tyrosine-protein kinase JAK2 isoform X1 [K04447; EC 2.7.10.2]
PRKAG2 (105584758): 5'-AMP-activated protein kinase subunit gamma-2 isoform X1 [K07200]
IRS2 (105584904): insulin receptor substrate 2 [K07187]
G6PC3 (105584999): glucose-6-phosphatase 3 isoform X1 [K01084; EC 3.1.3.9]
PCK1 (105585335): phosphoenolpyruvate carboxykinase, cytosolic [GTP] isoform X1 [K01596; EC 4.1.1.32]
APPL1 (105585610): DCC-interacting protein 13-alpha isoform X1 [K08733]
AGRP (105586748): agouti-related protein [K05231]
CPT1B (105586862): carnitine O-palmitoyltransferase 1, muscle isoform [K19523; EC 2.3.1.21]
PPARA (105586920): peroxisome proliferator-activated receptor alpha isoform X1 [K07294]
IRS1 (105586974): insulin receptor substrate 1 [K16172]
ACSL3 (105586995): long-chain-fatty-acid--CoA ligase 3 isoform X1 [K01897; EC 6.2.1.3]
PRKAG3 (105587054): 5'-AMP-activated protein kinase subunit gamma-3 [K07200]
TRADD (105587262): tumor necrosis factor receptor type 1-associated DEATH domain protein isoform X1 [K03171]
NFKBIA (105589068): NF-kappa-B inhibitor alpha [K04734]
MAPK9 (105590417): mitogen-activated protein kinase 9 isoform X1 [K04440; EC 2.7.11.24]
CAMKK2 (105590963): calcium/calmodulin-dependent protein kinase kinase 2 isoform X1 [K07359; EC 2.7.11.17]
NFKBIE (105591016): LOW QUALITY PROTEIN: NF-kappa-B inhibitor epsilon [K05872]
MAPK8 (105591436): mitogen-activated protein kinase 8 isoform X1 [K04440; EC 2.7.11.24]
STK11 (105591707): serine/threonine-protein kinase STK11 isoform X1 [K07298; EC 2.7.11.1]
ACSBG2 (105591852): long-chain-fatty-acid--CoA ligase ACSBG2 isoform X1 [K15013; EC 6.2.1.3]
PRKAB1 (105592759): 5'-AMP-activated protein kinase subunit beta-1 isoform X1 [K07199]
PRKAB2 (105592874): 5'-AMP-activated protein kinase subunit beta-2 isoform X1 [K07199]
RXRB (105593512): retinoic acid receptor RXR-beta isoform X1 [K08525]
NFKBIB (105594400): NF-kappa-B inhibitor beta isoform X1 [K02581]
SLC2A1 (105594650): solute carrier family 2, facilitated glucose transporter member 1 [K07299]
CPT1C (105595303): carnitine O-palmitoyltransferase 1, brain isoform isoform X1 [K19524; EC 2.3.1.21]
NPY (105595546): pro-neuropeptide Y [K05232]
IKBKB (105595759): inhibitor of nuclear factor kappa-B kinase subunit beta isoform X1 [K07209; EC 2.7.11.10]
LEPR (105595911): leptin receptor isoform X1 [K05062]
PRKAA2 (105595984): 5'-AMP-activated protein kinase catalytic subunit alpha-2 isoform X1 [K07198; EC 2.7.11.31]
AKT1 (105596769): RAC-alpha serine/threonine-protein kinase isoform X1 [K04456; EC 2.7.11.1]
PRKCQ (105597419): protein kinase C theta type isoform X1 [K18052; EC 2.7.11.13]
ACSL1 (105597733): long-chain-fatty-acid--CoA ligase 1 isoform X1 [K01897; EC 6.2.1.3]
AKT2 (105597977): RAC-beta serine/threonine-protein kinase isoform X1 [K04456; EC 2.7.11.1]
RXRG (105598273): retinoic acid receptor RXR-gamma isoform X1 [K08526]
ACSL4 (105598455): long-chain-fatty-acid--CoA ligase 4 isoform X1 [K01897; EC 6.2.1.3]
IRS4 (105598463): insulin receptor substrate 4 isoform X1 [K17446]
LEP (105598538): leptin [K05424]
ACSL6 (105599727): long-chain-fatty-acid--CoA ligase 6 isoform X1 [K01897; EC 6.2.1.3]
PCK2 (105600256): phosphoenolpyruvate carboxykinase [GTP], mitochondrial isoform X1 [K01596; EC 4.1.1.32]

Compounds on the reference map, across all species
Acyl-CoA; Calcium cation; Malonyl-CoA; Fatty acid; Diacylglycerol; N-Acylsphingosine; Long-chain fatty acid; 9-cis-Retinoic acid

Related pathways
MAPK signaling pathway; Insulin signaling pathway
